One subsystem of EMBL GEMs Parvularcula oceani JLT2013, a genome-scale metabolic model of Parvularcula oceani JLT2013: 5 reactions.
The model file names no subsystems; reactions are grouped by the subsystem or pathway that their identifiers have in BiGG, VMH, KEGG or MetaCyc, so a group may be only a fragment of its pathway.

reaction | equation | compartment | EC | gene rule | PMID
PLIPA1E160 | H2O + Phosphatidylethanolamine (dihexadecanoyl, n-C16:0) => 2-Acyl-sn-glycero-3-phosphoethanolamine (n-C16:0) + H+ + Hexadecanoate (n-C16:0) | cytosol | 3.1.1.32 | - | -
Fatty acid oxidation (n-C16:0) | ATP + 8 Coenzyme A + 7 Flavin adenine dinucleotide oxidized + 7 H2O + Hexadecanoate (n-C16:0) + 7 Nicotinamide adenine dinucleotide => 8 Acetyl-CoA + AMP + 7 Flavin adenine dinucleotide reduced + 7 H+ + 7 Nicotinamide adenine dinucleotide - reduced + Diphosphate | cytosol | - | - | -
PLIPA1E180 | H2O + Phosphatidylethanolamine (dioctadecanoyl, n-C18:0) => 2-Acyl-sn-glycero-3-phosphoethanolamine (n-C18:0) + H+ + Octadecanoate (n-C18:0) | cytosol | 3.1.1.32 | - | -
Fatty acid oxidation (octadecanoate) | ATP + 9 Coenzyme A + 8 Flavin adenine dinucleotide oxidized + 8 H2O + 8 Nicotinamide adenine dinucleotide + Octadecanoate (n-C18:0) => 9 Acetyl-CoA + AMP + 8 Flavin adenine dinucleotide reduced + 8 H+ + 8 Nicotinamide adenine dinucleotide - reduced + Diphosphate | cytosol | - | - | -
FAS200 | 3 H+ + Malonyl-CoA + 2 Nicotinamide adenine dinucleotide phosphate - reduced + Octadecanoate (n-C18:0) => CO2 + Coenzyme A + H2O + 2 Nicotinamide adenine dinucleotide phosphate + Arachidic acid | cytosol | - | - | -

Subsystem: Fatty Acid Metabolism